# Protein homeostasis > ubiquitin-proteasome system > N-degron pathways > Arg/N-degron pathway > N-terminal modification > cysteine oxidase (PCO)

Organism: Brachypodium distachyon
Source: MapMan bin assignment (PLAZA 5.0)

Genes assigned to this bin (8):
Bradi1g13412 LOC100833331 LOC100834160 LOC100840665 LOC100842232 LOC100843959 LOC104582791 LOC106865782

Identifier: 19.2.1.2.1.1
Parent bin: Protein homeostasis > ubiquitin-proteasome system > N-degron pathways > Arg/N-degron pathway > N-terminal modification
